Organism: Oryza punctata
Source: OpunctataCyc enzyme list, placed on PMN pathways by enzyme name (computationally predicted pathway/genome database)

Reactions in order:
1. ent-sandaracopimaradiene + a reduced [NADPH-hemoprotein reductase] + dioxygen => ent-sandaracopimaradien-3β-ol + an oxidized [NADPH-hemoprotein reductase] + H2O (EC 1.14.14.70)
   no enzyme is linked to this step in the database
2. ent-sandaracopimaradien-3β-ol + a reduced [NADPH-hemoprotein reductase] + dioxygen => oryzalexin D + an oxidized [NADPH-hemoprotein reductase] + H2O (EC 1.14.14.123)
   no enzyme is linked to this step in the database
3. ent-sandaracopimaradien-3β-ol + a reduced [NADPH-hemoprotein reductase] + dioxygen => oryzalexin E + an oxidized [NADPH-hemoprotein reductase] + H2O (EC 1.14.14.122)
   enzyme: 3alpha-hydroxy-ent-sandaracopimardiene 9beta-monooxygenase, encoded by OPUNC08G15340, OPUNC08G18040, OPUNC09G10670, OPUNC09G10680, OPUNC10G03960, OPUNC02G19190, OPUNC04G06620, OPUNC08G04050
   follows step 1
4. ent-sandaracopimaradiene + a reduced [NADPH-hemoprotein reductase] + dioxygen => 7β-hydroxy-ent-sandaracopimaradiene + an oxidized [NADPH-hemoprotein reductase] + H2O (EC 1.14.14.-)
   no enzyme is linked to this step in the database
5. 7β-hydroxy-ent-sandaracopimaradiene + a reduced [NADPH-hemoprotein reductase] + dioxygen => oryzalexin D + an oxidized [NADPH-hemoprotein reductase] + H2O (EC 1.14.14.-)
   no enzyme is linked to this step in the database

Genes (8): OPUNC08G15340, OPUNC08G18040, OPUNC09G10670, OPUNC09G10680, OPUNC10G03960, OPUNC02G19190, OPUNC04G06620, OPUNC08G04050

Pathway name: oryzalexin D and E biosynthesis

Identifier: PWY-7478
Pathway class: Terpenoid Phytoalexin Biosynthesis
Linked pathways: oryzalexin D -> oryzalexin A, B, and C biosynthesis; ent-sandaracopimaradiene -> diterpene phytoalexins precursors biosynthesis
Expected taxonomic range: Magnoliopsida
Expected taxonomic range: Magnoliopsida
References: PMID 23545218, 16956633, 19662496, 20921179, 18216259, 17456599, 20615111, 15341631, 15542489, 17141283, 17480080, 22247270, 23795884, 22215681

Summary (from the reference record of this pathway):
One of the most important food plants in the world is rice (Orza sativa). It is the staple food for half of the world's population and the principal food crop in the lower-income countries. The plant family Poaceae is considered the main food resource for human diet and three members of that family, i.e. wheat, rice and corn provide 60% of the calories required by humans worldwide. Because of this impact on human society rice has been thoroughly researched, showing that during the process of rice domestication the genome was shaped through numerous artificial and natural selections and introgressions. The two cultivars of Oryza sativa, i.e. indica and japonica are thought to have diverged about 200.000 years ago, before domestication began, and have developed some different traits [PMID 23545218] which also may explain some divergences in the biochemistry of those cultivars [PMID 17456599]. Rice (Oryza sativa) is capable of producing a broad scope of about 15 different types of antimicrobial compounds in response to pathogenic attacks, for instance by the rice blast fungus Magnaporthe oryzae [PMID 16956633, 20615111]. Oryzalexine, like all the other phytoalexins are formed through bicyclyzation of geranylgeranyl diphosphate catalyzed by copalyl/labdadienyl diphosphate synthases (CPS) [PMID 15341631, 15542489] and further rearrangements/cyclization via kaurene synthase like (KSL) proteins (see diterpene phytoalexins precursors biosynthesis) [PMID 17141283]. Oryza sativa has become popular in the emerging theme of genetic clusters [PMID 20921179] which have been reported to be common amongst microbes [PMID 18216259] but are rather rare in plants [PMID 19662496]. The formation of the rice diterpenoid phytoalexins and allelochemicals, including oryzalexine D and E (this pathway) and oryzalexine A, B and C (see oryzalexin A, B, and C biosynthesis) originate from biosynthetic gene clusters on chromosome 2 and 4 [PMID 19662496]. Oryzalexine have been found in rice induced by UV-irradiation and shown to inhibit the spore germination of the blast fungus Pyricularia oryzae. The oryzalexin D and E biosynthesis pathway may proceed via different routes which remain to be verified. Most of the enzymes characterized in rice and involved in the biosynthesis of the various diterpenoid phytoalexins have been codon optimized, N-terminally modified for bacterial expression and introduced to an modular metabolic engineered system in E. coli [PMID 17480080]. The cytochrome P450 dependent diterpene olefin hydroxylase encoded by KOL4 (also referred to as CYP701A8) was shown to hydroxylate the C3α-position of ent-sandaracopimaradiene to form ent-sandaracopimaradien-3β-ol and, but with considerably less efficiency, accept 7β-hydroxy-ent-sandaracopimaradiene forming oryzalexin D in the process [PMID 22247270, 23795884]. The intermediate ent-sandaracopimaradien-3β-ol is substrate for two cytochrome P450 dependent monooxygenases which either hydroxylate at the C9β-position to form oryzalexin E or catalyze the hydroxylation of the C7β-position yielding oryzalexin D. The former reaction is carried out by cytochrome P450 dependent ent-sandaracopimardiene 9β-hydroxylase and the latter by cytochrome P450 dependent ent-sandaracopimardiene 7β-hydroxylase which are multifunctional oxidases also been able to hydroxylate ent-sandaracopimaradiene to form the elusive 7β-hydroxy-ent-sandaracopimaradiene in the possible secondary route towards oryzalexin D [PMID 22215681, 23795884].
